# DNA replication - Halanaerobium hydrogeniformans
KEGG pathway has03030
Organism: Halanaerobium hydrogeniformans (Prokaryotes > Bacteria > Clostridia > Halanaerobium)
The steps and any description are KEGG's general ones. This genome's genes are matched to them by orthology.
Class: Genetic Information Processing > Replication and repair

[Genes]
- Halsa_0002: DNA polymerase III, beta subunit [K02338; EC 2.7.7.7]
- Halsa_0336: DNA polymerase III, subunits gamma and tau [K02343; EC 2.7.7.7]
- Halsa_0343: DNA polymerase III, delta prime subunit [K02341; EC 2.7.7.7]
- Halsa_1333: DNA polymerase III, alpha subunit [K03763; EC 2.7.7.7]
- Halsa_1361: Ribonuclease H [K03470; EC 3.1.26.4]
- Halsa_1618: alkylhydroperoxidase like protein, AhpD family [K03469; EC 3.1.26.4]
- Halsa_1660: DNA primase [K02316; EC 2.7.7.101]
- Halsa_1690: DNA polymerase III, delta subunit [K02340; EC 2.7.7.7]
- Halsa_1751: DNA polymerase I [K02335; EC 2.7.7.7]
- Halsa_1820: DNA polymerase III, alpha subunit [K02337; EC 2.7.7.7]
- Halsa_1835: DNA ligase, NAD-dependent [K01972; EC 6.5.1.2]
- Halsa_2351: DnaB domain protein helicase domain protein [K02314; EC 5.6.2.3]
- Halsa_2371: single-strand binding protein [K03111]
